Folate Metabolism in Herbaspirillum rhizosphaerae UMS 37
Subsystem of EMBL GEMs Herbaspirillum rhizosphaerae UMS 37, a genome-scale metabolic model of Herbaspirillum rhizosphaerae UMS 37. It holds 13 reactions and 10 genes.
The model file names no subsystems; reactions are grouped by the subsystem or pathway that their identifiers have in BiGG, VMH, KEGG or MetaCyc, so a group may be only a fragment of its pathway.

- Glycolaldehyde + H2O + NAD+ → Glycolate + 2 H+ + NADH in the cytosol. Glycolaldehyde dehydrogenase (EC 1.2.1.21), encoded by WP_050477628.1 or WP_050480020.1.
- ATP + 2 Amino 4 hydroxy 6 hydroxymethyl 7 8 dihydropteridine → AMP + H+ + 2 Amino 4 hydroxy 6 hydroxymethyl 7 8 dihydropteridine diphosphate in the cytosol. 2-amino-4-hydroxy-6-hydroxymethyldihydropteridine diphosphokinase, encoded by WP_050477375.1.
- 4-Aminobenzoate + 2 Amino 4 hydroxy 6 hydroxymethyl 7 8 dihydropteridine diphosphate → Dihydropteroate + Diphosphate in the cytosol. Dihydropteroate synthase (EC 2.5.1.15), encoded by WP_050475689.1 or WP_050477375.1.
- 5,10-Methylenetetrahydrofolate + NADP+ ⇌ 5,10-Methenyltetrahydrofolate + NADPH in the cytosol. Methylenetetrahydrofolate dehydrogenase (NADP) (EC 1.5.1.5), encoded by WP_050478678.1.
- H2O + 5,10-Methenyltetrahydrofolate ⇌ 10-Formyltetrahydrofolate + H+ in the cytosol. Methenyltetrahydrofolate cyclohydrolase (EC 3.5.4.9), encoded by WP_050478678.1.
- 10-Formyltetrahydrofolate + H2O → Formate + H+ + 5,6,7,8-Tetrahydrofolate in the cytosol. Formyltetrahydrofolate deformylase (EC 3.5.1.10), encoded by WP_050476893.1.
- H2O + 5,10-Methenyltetrahydrofolate → 5-Formyltetrahydrofolate + H+ in the cytosol. Tetrahydrofolate aminomethyltransferase (EC 2.1.2.10), encoded by WP_050479478.1.
- 5-Formyltetrahydrofolate + H+ → H2O + 5,10-Methenyltetrahydrofolate in the cytosol. Aminomethyltransferase (EC 2.1.2.10), encoded by WP_050476368.1.
- 5-Formyltetrahydrofolate + ATP → ADP + 5,10-Methenyltetrahydrofolate + Phosphate in the cytosol. 5 formethyltetrahydrofolate cyclo ligase (EC 6.3.3.2), encoded by WP_050476368.1.
- 5-Formyltetrahydrofolate + L-Glutamate + H+ → 5,6,7,8-Tetrahydrofolate + N-Formyl-L-glutamate in the cytosol. 5-Formyltetrahydrofolate (EC 2.1.2.5), no gene assigned.
- 2 H+ + 5,10-Methylenetetrahydrofolate + NADPH → 5-Methyltetrahydrofolate + NADP+ in the cytosol. 5 10 methylenetetrahydrofolatereductase  NADPH (EC 1.5.1.20), encoded by WP_050476367.1.
- 7,8-Dihydrofolate + NADP+ ⇌ NADPH + Folate in the cytosol. Dihydrofolate reductase, encoded by WP_050480045.1.
- NADPH + Folate → 7,8-Dihydrofolate + NADP+ in the cytosol. Folate reductase (EC 1.5.1.3), encoded by WP_050480045.1.

Genes: WP_050480045.1, WP_050475689.1, WP_050477375.1, WP_050476368.1, WP_050476893.1, WP_050477628.1, WP_050480020.1, WP_050478678.1, WP_050476367.1, WP_050479478.1